Organism: Phainopepla nitens. Proteins placed by automatic annotation (unreviewed entries).

Member: glucosylceramidase (EC 3.2.1.45); galactosylceramidase (EC 3.2.1.46). Genes: Gba_0 (PHANIT_R08715, A0A7L1U882)
  a beta-D-glucosyl-(1<->1')-N-acylsphing-4-enine + H2O = an N-acylsphing-4-enine + D-glucose [RHEA:13269]
  a beta-D-glucosyl-(1<->1')-N-acylsphing-4-enine + cholesterol = cholesteryl 3-beta-D-glucoside + an N-acylsphing-4-enine [RHEA:58264]
  1-(beta-D-galactosyl)-N-dodecanoylsphing-4-enine + cholesterol = cholesteryl 3-beta-D-galactoside + N-dodecanoylsphing-4-enine [RHEA:70255]
  beta-D-glucosyl-N-(9Z-octadecenoyl)-sphing-4E-enine + cholesterol = N-(9Z-octadecenoyl)-sphing-4-enine + cholesteryl 3-beta-D-glucoside [RHEA:58324]
  a beta-D-galactosyl-(1<->1')-N-acylsphing-4-enine + cholesterol = cholesteryl 3-beta-D-galactoside + an N-acylsphing-4-enine [RHEA:70235]
  a beta-D-galactosyl-(1<->1')-N-acylsphing-4-enine + H2O = D-galactose + an N-acylsphing-4-enine [RHEA:14297]
  cholesteryl 3-beta-D-glucoside + H2O = cholesterol + D-glucose [RHEA:11956]
  beta-D-glucosyl-N-octanoylsphing-4E-enine + cholesterol = N-octanoylsphing-4-enine + cholesteryl 3-beta-D-glucoside [RHEA:70303]
  beta-D-glucosyl-(1<->1')-N-(15Z-tetracosenoyl)-sphing-4-enine + cholesterol = N-(15Z-tetracosenoyl)-sphing-4-enine + cholesteryl 3-beta-D-glucoside [RHEA:70315]
  beta-D-glucosyl-N-dodecanoylsphing-4-enine + cholesterol = N-dodecanoylsphing-4-enine + cholesteryl 3-beta-D-glucoside [RHEA:70307]
  a beta-D-xylosyl-(1<->1')-N-acylsphing-4-enine + cholesterol = cholesteryl 3-beta-D-xyloside + an N-acylsphing-4-enine [RHEA:70239]
  beta-D-xylosyl-(1<->1')-N-(9Z-octadecenoyl)-sphing-4-enine + cholesterol = cholesteryl 3-beta-D-xyloside + N-(9Z-octadecenoyl)-sphing-4-enine [RHEA:70251]
  beta-D-glucosyl-(1<->1)-N-octadecanoylsphing-4-enine + cholesterol = cholesteryl 3-beta-D-glucoside + N-octadecanoylsphing-4-enine [RHEA:70311]
Member: glucosylceramidase (EC 3.2.1.45); galactosylceramidase (EC 3.2.1.46). Genes: Gba_3 (PHANIT_R08719, A0A7L1U9S0)
  a beta-D-glucosyl-(1<->1')-N-acylsphing-4-enine + H2O = an N-acylsphing-4-enine + D-glucose [RHEA:13269]
  a beta-D-galactosyl-(1<->1')-N-acylsphing-4-enine + cholesterol = cholesteryl 3-beta-D-galactoside + an N-acylsphing-4-enine [RHEA:70235]
  cholesteryl 3-beta-D-glucoside + H2O = cholesterol + D-glucose [RHEA:11956]
  1-(beta-D-galactosyl)-N-dodecanoylsphing-4-enine + cholesterol = cholesteryl 3-beta-D-galactoside + N-dodecanoylsphing-4-enine [RHEA:70255]
  beta-D-glucosyl-N-(9Z-octadecenoyl)-sphing-4E-enine + cholesterol = N-(9Z-octadecenoyl)-sphing-4-enine + cholesteryl 3-beta-D-glucoside [RHEA:58324]
  a beta-D-galactosyl-(1<->1')-N-acylsphing-4-enine + H2O = D-galactose + an N-acylsphing-4-enine [RHEA:14297]
  a beta-D-glucosyl-(1<->1')-N-acylsphing-4-enine + cholesterol = cholesteryl 3-beta-D-glucoside + an N-acylsphing-4-enine [RHEA:58264]
  beta-D-glucosyl-(1<->1)-N-octadecanoylsphing-4-enine + cholesterol = cholesteryl 3-beta-D-glucoside + N-octadecanoylsphing-4-enine [RHEA:70311]
  beta-D-xylosyl-(1<->1')-N-(9Z-octadecenoyl)-sphing-4-enine + cholesterol = cholesteryl 3-beta-D-xyloside + N-(9Z-octadecenoyl)-sphing-4-enine [RHEA:70251]
  beta-D-glucosyl-N-octanoylsphing-4E-enine + cholesterol = N-octanoylsphing-4-enine + cholesteryl 3-beta-D-glucoside [RHEA:70303]
  beta-D-glucosyl-(1<->1')-N-(15Z-tetracosenoyl)-sphing-4-enine + cholesterol = N-(15Z-tetracosenoyl)-sphing-4-enine + cholesteryl 3-beta-D-glucoside [RHEA:70315]
  a beta-D-xylosyl-(1<->1')-N-acylsphing-4-enine + cholesterol = cholesteryl 3-beta-D-xyloside + an N-acylsphing-4-enine [RHEA:70239]
  beta-D-glucosyl-N-dodecanoylsphing-4-enine + cholesterol = N-dodecanoylsphing-4-enine + cholesteryl 3-beta-D-glucoside [RHEA:70307]
Member: galactosylceramidase (EC 3.2.1.46); glucosylceramidase (EC 3.2.1.45). Genes: Gba_2 (PHANIT_R08718, A0A7L1UE53)
  a beta-D-galactosyl-(1<->1')-N-acylsphing-4-enine + H2O = D-galactose + an N-acylsphing-4-enine [RHEA:14297]
  cholesteryl 3-beta-D-glucoside + H2O = cholesterol + D-glucose [RHEA:11956]
  beta-D-glucosyl-N-(9Z-octadecenoyl)-sphing-4E-enine + cholesterol = N-(9Z-octadecenoyl)-sphing-4-enine + cholesteryl 3-beta-D-glucoside [RHEA:58324]
  a beta-D-galactosyl-(1<->1')-N-acylsphing-4-enine + cholesterol = cholesteryl 3-beta-D-galactoside + an N-acylsphing-4-enine [RHEA:70235]
  a beta-D-glucosyl-(1<->1')-N-acylsphing-4-enine + H2O = an N-acylsphing-4-enine + D-glucose [RHEA:13269]
  a beta-D-glucosyl-(1<->1')-N-acylsphing-4-enine + cholesterol = cholesteryl 3-beta-D-glucoside + an N-acylsphing-4-enine [RHEA:58264]
  1-(beta-D-galactosyl)-N-dodecanoylsphing-4-enine + cholesterol = cholesteryl 3-beta-D-galactoside + N-dodecanoylsphing-4-enine [RHEA:70255]
  beta-D-glucosyl-N-dodecanoylsphing-4-enine + cholesterol = N-dodecanoylsphing-4-enine + cholesteryl 3-beta-D-glucoside [RHEA:70307]
  a beta-D-xylosyl-(1<->1')-N-acylsphing-4-enine + cholesterol = cholesteryl 3-beta-D-xyloside + an N-acylsphing-4-enine [RHEA:70239]
  beta-D-glucosyl-N-octanoylsphing-4E-enine + cholesterol = N-octanoylsphing-4-enine + cholesteryl 3-beta-D-glucoside [RHEA:70303]
  beta-D-glucosyl-(1<->1')-N-(15Z-tetracosenoyl)-sphing-4-enine + cholesterol = N-(15Z-tetracosenoyl)-sphing-4-enine + cholesteryl 3-beta-D-glucoside [RHEA:70315]
  beta-D-xylosyl-(1<->1')-N-(9Z-octadecenoyl)-sphing-4-enine + cholesterol = cholesteryl 3-beta-D-xyloside + N-(9Z-octadecenoyl)-sphing-4-enine [RHEA:70251]
  beta-D-glucosyl-(1<->1)-N-octadecanoylsphing-4-enine + cholesterol = cholesteryl 3-beta-D-glucoside + N-octadecanoylsphing-4-enine [RHEA:70311]
Member: galactosylceramidase (EC 3.2.1.46); glucosylceramidase (EC 3.2.1.45). Genes: Gba_1 (PHANIT_R08716, A0A7L1U958)
  a beta-D-galactosyl-(1<->1')-N-acylsphing-4-enine + H2O = D-galactose + an N-acylsphing-4-enine [RHEA:14297]
  a beta-D-glucosyl-(1<->1')-N-acylsphing-4-enine + cholesterol = cholesteryl 3-beta-D-glucoside + an N-acylsphing-4-enine [RHEA:58264]
  a beta-D-galactosyl-(1<->1')-N-acylsphing-4-enine + cholesterol = cholesteryl 3-beta-D-galactoside + an N-acylsphing-4-enine [RHEA:70235]
  a beta-D-glucosyl-(1<->1')-N-acylsphing-4-enine + H2O = an N-acylsphing-4-enine + D-glucose [RHEA:13269]
  cholesteryl 3-beta-D-glucoside + H2O = cholesterol + D-glucose [RHEA:11956]
  beta-D-glucosyl-N-(9Z-octadecenoyl)-sphing-4E-enine + cholesterol = N-(9Z-octadecenoyl)-sphing-4-enine + cholesteryl 3-beta-D-glucoside [RHEA:58324]
  1-(beta-D-galactosyl)-N-dodecanoylsphing-4-enine + cholesterol = cholesteryl 3-beta-D-galactoside + N-dodecanoylsphing-4-enine [RHEA:70255]
  a beta-D-xylosyl-(1<->1')-N-acylsphing-4-enine + cholesterol = cholesteryl 3-beta-D-xyloside + an N-acylsphing-4-enine [RHEA:70239]
  beta-D-glucosyl-N-octanoylsphing-4E-enine + cholesterol = N-octanoylsphing-4-enine + cholesteryl 3-beta-D-glucoside [RHEA:70303]
  beta-D-glucosyl-(1<->1')-N-(15Z-tetracosenoyl)-sphing-4-enine + cholesterol = N-(15Z-tetracosenoyl)-sphing-4-enine + cholesteryl 3-beta-D-glucoside [RHEA:70315]
  beta-D-glucosyl-(1<->1)-N-octadecanoylsphing-4-enine + cholesterol = cholesteryl 3-beta-D-glucoside + N-octadecanoylsphing-4-enine [RHEA:70311]
  beta-D-glucosyl-N-dodecanoylsphing-4-enine + cholesterol = N-dodecanoylsphing-4-enine + cholesteryl 3-beta-D-glucoside [RHEA:70307]
  beta-D-xylosyl-(1<->1')-N-(9Z-octadecenoyl)-sphing-4-enine + cholesterol = cholesteryl 3-beta-D-xyloside + N-(9Z-octadecenoyl)-sphing-4-enine [RHEA:70251]
Member: adrenodoxin-NADP(+) reductase (EC 1.18.1.6). Genes: Fdxr (PHANIT_R12177, A0A7L1TTV1)
  2 reduced [adrenodoxin] + NADP(+) + H(+) = 2 oxidized [adrenodoxin] + NADPH [RHEA:42312]
Member: glucosylceramidase (EC 3.2.1.45); galactosylceramidase (EC 3.2.1.46). Genes: Gba_4 (PHANIT_R08720, A0A7L1U697)
  a beta-D-glucosyl-(1<->1')-N-acylsphing-4-enine + cholesterol = cholesteryl 3-beta-D-glucoside + an N-acylsphing-4-enine [RHEA:58264]
  a beta-D-glucosyl-(1<->1')-N-acylsphing-4-enine + H2O = an N-acylsphing-4-enine + D-glucose [RHEA:13269]
  1-(beta-D-galactosyl)-N-dodecanoylsphing-4-enine + cholesterol = cholesteryl 3-beta-D-galactoside + N-dodecanoylsphing-4-enine [RHEA:70255]
  beta-D-glucosyl-N-(9Z-octadecenoyl)-sphing-4E-enine + cholesterol = N-(9Z-octadecenoyl)-sphing-4-enine + cholesteryl 3-beta-D-glucoside [RHEA:58324]
  a beta-D-galactosyl-(1<->1')-N-acylsphing-4-enine + H2O = D-galactose + an N-acylsphing-4-enine [RHEA:14297]
  cholesteryl 3-beta-D-glucoside + H2O = cholesterol + D-glucose [RHEA:11956]
  a beta-D-galactosyl-(1<->1')-N-acylsphing-4-enine + cholesterol = cholesteryl 3-beta-D-galactoside + an N-acylsphing-4-enine [RHEA:70235]
  beta-D-glucosyl-N-octanoylsphing-4E-enine + cholesterol = N-octanoylsphing-4-enine + cholesteryl 3-beta-D-glucoside [RHEA:70303]
  beta-D-glucosyl-(1<->1')-N-(15Z-tetracosenoyl)-sphing-4-enine + cholesterol = N-(15Z-tetracosenoyl)-sphing-4-enine + cholesteryl 3-beta-D-glucoside [RHEA:70315]
  beta-D-glucosyl-N-dodecanoylsphing-4-enine + cholesterol = N-dodecanoylsphing-4-enine + cholesteryl 3-beta-D-glucoside [RHEA:70307]
  a beta-D-xylosyl-(1<->1')-N-acylsphing-4-enine + cholesterol = cholesteryl 3-beta-D-xyloside + an N-acylsphing-4-enine [RHEA:70239]
  beta-D-glucosyl-(1<->1)-N-octadecanoylsphing-4-enine + cholesterol = cholesteryl 3-beta-D-glucoside + N-octadecanoylsphing-4-enine [RHEA:70311]
  beta-D-xylosyl-(1<->1')-N-(9Z-octadecenoyl)-sphing-4-enine + cholesterol = cholesteryl 3-beta-D-xyloside + N-(9Z-octadecenoyl)-sphing-4-enine [RHEA:70251]
Other members. Genes: Star (PHANIT_R05198, A0A7L1U0V8)

Pathway: cholesterol metabolism (steroid metabolism) in Phainopepla nitens.
